# RNA biosynthesis > organelle machinery > RNA polymerase activities > plastid-encoded RNA polymerase (PEP) complex > core components > core component RpoC2

Organism: Chenopodium quinoa
Source: MapMan bin assignment (PLAZA 5.0)

Genes assigned to this bin (1):
- AUR62024082

Identifier: 15.6.1.2.1.4
Parent bin: RNA biosynthesis > organelle machinery > RNA polymerase activities > plastid-encoded RNA polymerase (PEP) complex > core components
